Heme A biosynthesis in Aquisalibacillus elongatus

Class: Porphyrin-containing compound metabolism. Proteins placed by automatic annotation (unreviewed entries).

Sub-pathway: heme A from heme O
Step 1 of 1: heme a synthase (EC 1.17.99.9). Genes: ctaA (EDC24_1011, A0A3N5C965)
  Fe(II)-heme o + 2 A + H2O = Fe(II)-heme a + 2 AH2 [RHEA:63388]
